Organism: Cucumis sativus L.
Source: MapMan bin assignment (PLAZA 5.0)

Non-photorespiratory (4):
CsaV3_1G002920, CsaV3_3G000370, CsaV3_3G018240, CsaV3_3G031190

Cysteine (5):
CsaV3_6G047800, CsaV3_2G017890, CsaV3_7G018620, CsaV3_5G030130, CsaV3_2G004390

Glycine (3):
CsaV3_2G011710, CsaV3_3G019180, CsaV3_4G028640

MapMan bin: Amino acid metabolism > biosynthesis > serine family
Identifier: 4.1.4
Parent bin: Amino acid metabolism > biosynthesis
Child terms with annotated genes: Amino acid metabolism > biosynthesis > serine family > non-photorespiratory serine (4); Amino acid metabolism > biosynthesis > serine family > cysteine (5); Amino acid metabolism > biosynthesis > serine family > glycine (3)
